Organism: Geococcyx californianus. Proteins placed by automatic annotation (unreviewed entries).

Sub-pathway: CTP from cytidine
Step 1 of 3: uridine/cytidine kinase (EC 2.7.1.48). Genes: Uckl1_0 (GEOCAL_R07190, A0A7K4J5I6), Uck1 (GEOCAL_R07339, A0A7K4JTV1)
  uridine + ATP = UMP + ADP + H(+) [RHEA:16825]
  cytidine + ATP = CMP + ADP + H(+) [RHEA:24674]
Step 1 of 3: uridine/cytidine kinase (EC 2.7.1.48). Genes: Uck2 (GEOCAL_R12725, A0A7K4IYI9)
  cytidine + ATP = CMP + ADP + H(+) [RHEA:24674]
  uridine + ATP = UMP + ADP + H(+) [RHEA:16825]

Pathway: CTP biosynthesis via salvage pathway (pyrimidine metabolism) in Geococcyx californianus.
